Plant-pathogen interaction - Momordica charantia (bitter melon)
KEGG pathway mcha04626
Organism: Momordica charantia (bitter melon) (Eukaryotes > Plants > Eudicots > Cucumber family)
Derived from the reference map by orthology, which does not show that the pathway is active here.
Class: Organismal Systems > Environmental adaptation

## Interactions and regulation (reference wiring, genes placed by orthology)
* FLS2/111010898 [FLS2] binds 111011716 [BAK1]/111021671 [BAK1] and DND1 group (DND1, CNGC15, CNGC14, CNGC1, CNGC5, 111008737 [CNGC], 111011521 [CNGC], 111011531 [CNGC], 111011571 [CNGC], 111011619 [CNGC], 111011627 [CNGC], 111013749 [CNGC], 111015866 [CNGC], 111016362 [CNGC], 111016363 [CNGC], 111018354 [CNGC], 111018364 [CNGC]).
* Calcium cation activates CML30 group (CML30, CEN2, 111006164 [CALM], 111009342 [CALM], 111015270 [CALM], 111016526 [CALM], 111021248 [CALM], 111025576 [CALM], 111006309 [CML], 111007048 [CML], 111007259 [CML], 111009336 [CML], 111010501 [CML], 111010552 [CML], 111011820 [CML], 111011942 [CML], 111012744 [CML], 111013180 [CML], 111013292 [CML], 111014628 [CML], 111014840 [CML], 111015568 [CML], 111016137 [CML], 111017528 [CML], 111017929 [CML], 111018587 [CML], 111020377 [CML], 111021283 [CML], 111021303 [CML], 111022149 [CML], 111022928 [CML], 111024052 [CML], 111024405 [CML]), CPK29 group (CPK29, CPK30, CPK13, CPK32, CRK3, 111005420 [CPK], 111005932 [CPK], 111006241 [CPK], 111007701 [CPK], 111007797 [CPK], 111008169 [CPK], 111012372 [CPK], 111013482 [CPK], 111014627 [CPK], 111017358 [CPK], 111018669 [CPK], 111019018 [CPK], 111019337 [CPK], 111019358 [CPK], 111020598 [CPK], 111021640 [CPK], 111024770 [CPK], 111025284 [CPK]) and 111006961 [RBOH] group (111006961 [RBOH], 111008521 [RBOH], 111015291 [RBOH], 111020130 [RBOH], 111020136 [RBOH]).
* Calcium cation indirectly activates MPK12/111025907 [MPK4] and 111025488 [MPK3]/111005029 [MPK6].
* CPK29 group activates 111006961 [RBOH] group by phosphorylation.
* CML30 group activates NOA1.
* MPK12/111025907 [MPK4] indirectly activates WRKY25/111018008 [WRKY33]/111024029 [WRKY33].
* 111025488 [MPK3]/111005029 [MPK6] indirectly activates WRKY22/111008420 [WRKY29].
* FLS2/111010898 [FLS2] activates 111011891 [MEKK1].
* 111011891 [MEKK1] indirectly activates MPK12/111025907 [MPK4].
* 111011891 [MEKK1] activates MKK6 by phosphorylation.
* MKK6 activates MPK12/111025907 [MPK4] by phosphorylation.
* MKK6 indirectly activates 111025488 [MPK3]/111005029 [MPK6].

## Genes
* CPK29 (111004865): calcium-dependent protein kinase 29 [K13412; EC 2.7.11.1]
* 111005420: calcium-dependent protein kinase 28-like [K13412; EC 2.7.11.1]
* 111005932: CDPK-related kinase 5-like [K13412; EC 2.7.11.1]
* 111006241: calcium and calcium/calmodulin-dependent serine/threonine-protein kinase-like [K13412; EC 2.7.11.1]
* 111007701: CDPK-related kinase 5-like [K13412; EC 2.7.11.1]
* 111007797: calcium-dependent protein kinase 26 [K13412; EC 2.7.11.1]
* 111008169: calcium-dependent protein kinase 1-like [K13412; EC 2.7.11.1]
* CPK30 (111008870): calcium-dependent protein kinase 10 [K13412; EC 2.7.11.1]
* 111012372: calcium-dependent protein kinase 21-like [K13412; EC 2.7.11.1]
* 111013482: calcium-dependent protein kinase 11 [K13412; EC 2.7.11.1]
* 111014627: calcium-dependent protein kinase 24-like [K13412; EC 2.7.11.1]
* CPK13 (111015113): calcium-dependent protein kinase 13 [K13412; EC 2.7.11.1]
* 111017358: calcium-dependent protein kinase 8-like [K13412; EC 2.7.11.1]
* 111018669: calcium-dependent protein kinase 1-like [K13412; EC 2.7.11.1]
* 111019018: calcium-dependent protein kinase 2-like [K13412; EC 2.7.11.1]
* 111019337: calcium-dependent protein kinase 26-like [K13412; EC 2.7.11.1]
* 111019358: calcium-dependent protein kinase 20-like [K13412; EC 2.7.11.1]
* CPK32 (111019569): calcium-dependent protein kinase 32-like [K13412; EC 2.7.11.1]
* 111020598: calcium-dependent protein kinase 2-like [K13412; EC 2.7.11.1]
* 111021640: calcium-dependent protein kinase 8-like [K13412; EC 2.7.11.1]
* CRK3 (111024369): CDPK-related kinase 3 [K13412; EC 2.7.11.1]
* 111024770: CDPK-related kinase 5-like [K13412; EC 2.7.11.1]
* 111025284: calcium-dependent protein kinase SK5-like [K13412; EC 2.7.11.1]
* 111006961: respiratory burst oxidase homolog protein A-like isoform X1 [K13447; EC 1.6.3.-, 1.11.1.-]
* 111008521: respiratory burst oxidase homolog protein A-like [K13447; EC 1.6.3.-, 1.11.1.-]
* 111015291: respiratory burst oxidase homolog protein A-like isoform X1 [K13447; EC 1.6.3.-, 1.11.1.-]
* RBOHB (111015347): respiratory burst oxidase homolog protein
* 111020130: respiratory burst oxidase homolog protein D-like [K13447; EC 1.6.3.-, 1.11.1.-]
* 111020136: respiratory burst oxidase homolog protein D-like [K13447; EC 1.6.3.-, 1.11.1.-]
* 111007411: cyclic nucleotide-gated ion channel 17-like [K27629]
* DND1 (111006567): cyclic nucleotide-gated ion channel 2 [K05391]
* 111008737: probable cyclic nucleotide-gated ion channel 20, chloroplastic [K05391]
* CNGC15 (111010980): protein CNGC15b [K05391]
* 111011521: cyclic nucleotide-gated ion channel 1-like [K05391]
* 111011531: cyclic nucleotide-gated ion channel 2-like [K05391]
* 111011571: cyclic nucleotide-gated ion channel 1-like isoform X1 [K05391]
* 111011619: cyclic nucleotide-gated ion channel 1-like isoform X1 [K05391]
* 111011627: cyclic nucleotide-gated ion channel 1-like [K05391]
* CNGC14 (111012218): probable cyclic nucleotide-gated ion channel 14 [K05391]
* 111013749: protein CNGC15b-like [K05391]
* 111015866: probable cyclic nucleotide-gated ion channel 16 isoform X1 [K05391]
* 111016362: LOW QUALITY PROTEIN: cyclic nucleotide-gated ion channel 1-like [K05391]
* 111016363: cyclic nucleotide-gated ion channel 1-like [K05391]
* 111018354: cyclic nucleotide-gated ion channel 18-like [K05391]
* 111018364: putative cyclic nucleotide-gated ion channel 7 [K05391]
* CNGC1 (111024616): cyclic nucleotide-gated ion channel 1 [K05391]
* CNGC5 (111024714): probable cyclic nucleotide-gated ion channel 5 [K05391]
* 111006164: probable calcium-binding protein CML45 [K02183]
* 111009342: calmodulin-A [K02183]
* 111015270: calmodulin-like [K02183]
* 111016526: calmodulin-7-like [K02183]
* 111021248: calmodulin-7 [K02183]
* 111025576: probable calcium-binding protein CML45 [K02183]
* 111006309: putative calcium-binding protein CML19 [K13448]
* 111007048: putative calcium-binding protein CML19 [K13448]
* 111007259: probable calcium-binding protein CML15 [K13448]
* CML30 (111007848): calmodulin-like protein 1 [K13448]
* 111009336: calmodulin-like protein 11 [K13448]
* 111010501: probable calcium-binding protein CML41 [K13448]
* 111010552: probable calcium-binding protein CML44 [K13448]
* 111011820: probable calcium-binding protein CML44 [K13448]
* 111011942: polcalcin Bet v 4 [K13448]
* 111012744: probable calcium-binding protein CML48 [K13448]
* 111013180: probable calcium-binding protein CML23 [K13448]
* 111013292: polcalcin Bra n 2-like [K13448]
* 111014628: calmodulin-like protein 3 [K13448]
* 111014840: probable calcium-binding protein CML18 [K13448]
* 111015568: probable calcium-binding protein CML25 [K13448]
* 111016137: probable calcium-binding protein CML22 isoform X1 [K13448]
* 111017528: probable calcium-binding protein CML16 [K13448]
* 111017929: calmodulin-like protein 1 [K13448]
* CEN2 (111017950): probable calcium-binding protein CML20 [K13448]
* 111018587: polcalcin Syr v 3-like [K13448]
* 111020377: probable calcium-binding protein CML13 [K13448]
* 111021283: probable calcium-binding protein CML36 [K13448]
* 111021303: probable calcium-binding protein CML49 isoform X1 [K13448]
* 111022149: probable calcium-binding protein CML21 [K13448]
* 111022928: probable calcium-binding protein CML35 [K13448]
* 111024052: calcium-binding protein CML42 [K13448]
* 111024405: probable calcium-binding protein CML25 [K13448]
* NOA1 (111026165): NO-associated protein 1, chloroplastic/mitochondrial [K13427]
* MPK12 (111016224): mitogen-activated protein kinase homolog MMK2 [K20600; EC 2.7.11.24]
* 111025907: mitogen-activated protein kinase homolog MMK2-like [K20600; EC 2.7.11.24]
* 111010898: LRR receptor-like serine/threonine-protein kinase EFR [K13420; EC 2.7.11.1]
* FLS2 (111012352): LRR receptor-like serine/threonine-protein kinase FLS2 [K13420; EC 2.7.11.1]
* 111011716: BRASSINOSTEROID INSENSITIVE 1-associated receptor kinase 1-like [K13416; EC 2.7.10.1, 2.7.11.1]
* 111021671: BRASSINOSTEROID INSENSITIVE 1-associated receptor kinase 1-like isoform X1 [K13416; EC 2.7.10.1, 2.7.11.1]
* RABE1B (111007263): elongation factor Tu, chloroplastic [K02358]
* 111018447: elongation factor Tu, mitochondrial [K02358]
* 111011891: mitogen-activated protein kinase kinase kinase 1-like [K13414; EC 2.7.11.25]
* MKK6 (111021852): mitogen-activated protein kinase kinase 6 [K04368; EC 2.7.12.2]
* 111025488: mitogen-activated protein kinase 3-like [K20536; EC 2.7.11.24]
* 111005029: mitogen-activated protein kinase homolog MMK1 [K14512; EC 2.7.11.24]
* 111018008: probable WRKY transcription factor 26 [K13424]
* WRKY25 (111022010): WRKY transcription factor WRKY24 [K13424]
* 111024029: probable WRKY transcription factor 26 [K13424]
* WRKY22 (111016242): WRKY transcription factor 22 [K13425]
* 111008420: WRKY transcription factor 22-like [K13426]
* NHO1 (111016488): glycerol kinase [K00864; EC 2.7.1.30]
* 111017330: pathogenesis-related leaf protein 4-like [K13449]
* 111017362: pathogenesis-related protein PR-1 type-like [K13449]
* 111017366: basic form of pathogenesis-related protein 1-like [K13449]
* 111017380: basic form of pathogenesis-related protein 1-like [K13449]
* 111017382: pathogenesis-related leaf protein 6-like [K13449]
* 111017384: basic form of pathogenesis-related protein 1-like [K13449]
* 111017385: basic form of pathogenesis-related protein 1-like [K13449]
* 111017389: basic form of pathogenesis-related protein 1-like [K13449]
* 111017391: basic form of pathogenesis-related protein 1-like [K13449]
* 111017396: basic form of pathogenesis-related protein 1-like [K13449]
* 111017655: basic form of pathogenesis-related protein 1-like [K13449]
* 111025075: basic form of pathogenesis-related protein 1-like [K13449]
* 111025076: basic form of pathogenesis-related protein 1-like [K13449]
* 111025078: basic form of pathogenesis-related protein 1-like [K13449]
* 111025079: basic form of pathogenesis-related protein 1-like [K13449]
* 111012413: LOW QUALITY PROTEIN: pathogenesis-related genes transcriptional activator PTI5-like [K13433]
* 111018048: pathogenesis-related genes transcriptional activator PTI6-like [K13434]
* 111014675: PTI1-like tyrosine-protein kinase 1 isoform X1 [K13436; EC 2.7.11.1]
* 111018571: PTI1-like tyrosine-protein kinase 1 [K13436; EC 2.7.11.1]
* 111019631: probable receptor-like protein kinase At2g47060 [K13436; EC 2.7.11.1]
* 111020732: pto-interacting protein 1-like [K13436; EC 2.7.11.1]
* 111012692: RPM1-interacting protein 4-like [K13456]
* 111015304: RPM1-interacting protein 4-like [K13456]
* 111016018: RPM1-interacting protein 4-like isoform X1 [K13456]
* PBS2 (111026036): cysteine and histidine-rich domain-containing protein RAR1 [K13458]
* 111011704: protein SGT1 homolog [K12795]
* HSP89.1 (111011127): heat shock protein 90-6, mitochondrial [K09487]
* SHD (111013951): endoplasmin homolog [K09487]
* CR88 (111015650): heat shock protein 90-5, chloroplastic [K09487]
* 111011639: heat shock protein 83 [K04079]
* 111013349: heat shock cognate protein 80 [K04079]
* 111013350: heat shock protein 90-2-like [K04079]
* PBS1 (111017471): serine/threonine-protein kinase PBS1 [K13430; EC 2.7.11.1]
* EDS1 (111007015): protein EDS1L-like [K18875]
* 111014075: cysteine protease RD19A-like [K01373; EC 3.4.22.41]
* 111015466: cysteine protease RD19A-like [K01373; EC 3.4.22.41]
* 111007764: 3-ketoacyl-CoA synthase 4-like [K15397; EC 2.3.1.199]
* KCS10 (111008051): 3-ketoacyl-CoA synthase 10 [K15397; EC 2.3.1.199]
* KCS20 (111009272): 3-ketoacyl-CoA synthase 20-like [K15397; EC 2.3.1.199]
* 111010111: 3-ketoacyl-CoA synthase 19-like [K15397; EC 2.3.1.199]
* 111010122: 3-ketoacyl-CoA synthase 19-like [K15397; EC 2.3.1.199]
* 111011424: 3-ketoacyl-CoA synthase 5-like [K15397; EC 2.3.1.199]
* 111011446: 3-ketoacyl-CoA synthase 5-like [K15397; EC 2.3.1.199]
* 111014024: 3-ketoacyl-CoA synthase 4 [K15397; EC 2.3.1.199]
* KCS11 (111014523): 3-ketoacyl-CoA synthase 11 [K15397; EC 2.3.1.199]
* 111015402: 3-ketoacyl-CoA synthase 12-like [K15397; EC 2.3.1.199]
* KCS1 (111016318): 3-ketoacyl-CoA synthase 1 [K15397; EC 2.3.1.199]
* 111019525: 3-ketoacyl-CoA synthase 12-like [K15397; EC 2.3.1.199]
* 111023122: 3-ketoacyl-CoA synthase 12-like [K15397; EC 2.3.1.199]
* KCS7 (111023789): 3-ketoacyl-CoA synthase 7 [K15397; EC 2.3.1.199]
* ZAP1 (111007823): WRKY transcription factor 1 isoform X1 [K18834]
* WRKY2 (111013380): probable WRKY transcription factor 2 [K18835]
* 111018257: WRKY transcription factor SUSIBA2-like [K18835]
* 111008524: receptor-like protein 12 [K13466]
* 111009124: receptor-like protein 12 [K13466]
* 111009307: leucine-rich repeat receptor protein kinase MSL1-like [K13466]
* 111011398: LRR receptor-like serine/threonine-protein kinase GSO2 [K13466]
* 111020359: probable LRR receptor-like serine/threonine-protein kinase At4g36180 [K13466]
* 111021545: LRR receptor-like serine/threonine-protein kinase GSO1 [K13466]
* 111022665: probable leucine-rich repeat receptor-like protein kinase At2g33170 [K13466]
* 111025622: LRR receptor-like serine/threonine-protein kinase GSO2 [K13466]
* CERK1 (111007882): lysM domain receptor-like kinase 3 [K13429]
